Organism: Morchella conica CCBAS932. Proteins placed by automatic annotation (unreviewed entries).

Sub-pathway: CTP from cytidine
Step 1 of 3: uridine/cytidine kinase (EC 2.7.1.48). Genes: P167DRAFT_533970 (A0A3N4KVI1)
  uridine + ATP = UMP + ADP + H(+) [RHEA:16825]
  cytidine + ATP = CMP + ADP + H(+) [RHEA:24674]

Pathway: CTP biosynthesis via salvage pathway (pyrimidine metabolism) in Morchella conica CCBAS932.
